PPARD: predicted functional interactions
Reactome functional interaction network. Organism: Homo sapiens.

- PPARD has a predicted functional interaction (classifier score) with NCOA3 (0.88), NR0B2 (0.92), NR1H2 (0.88), NR1H3 (0.94), OTUD3 (0.91).